Organism: Roseicyclus persicicus. Proteins placed by automatic annotation (unreviewed entries).

Other members. Genes: HCU73_07580 (A0A7X6GZ95)

Pathway: nitrate reduction (assimilation) (nitrogen metabolism) in Roseicyclus persicicus.
